Polypeptide chain elongation in Chelonobacter oris

Class: Protein biosynthesis. Proteins placed by automatic annotation (unreviewed entries).

Other members. Genes: efp (OA57_07865, A0A0A3AKR5)
